Organism: Polynucleobacter meluiroseus. Proteins placed by automatic annotation (unreviewed entries).

Sub-pathway: IMP from 5-formamido-1-(5-phospho-D-ribosyl)imidazole-4-carboxamide
Step 1 of 1: IMP cyclohydrolase (EC 3.5.4.10); phosphoribosylaminoimidazolecarboxamide formyltransferase (EC 2.1.2.3). Genes: purH (SAMN06295945_0195, A0A240DY39)
  IMP + H2O = 5-formamido-1-(5-phospho-D-ribosyl)imidazole-4-carboxamide [RHEA:18445]
  (6R)-10-formyltetrahydrofolate + 5-amino-1-(5-phospho-beta-D-ribosyl)imidazole-4-carboxamide = 5-formamido-1-(5-phospho-D-ribosyl)imidazole-4-carboxamide + (6S)-5,6,7,8-tetrahydrofolate [RHEA:22192]

Sub-pathway: N(1)-(5-phospho-D-ribosyl)glycinamide from 5-phospho-alpha-D-ribose 1-diphosphate
Step 1 of 2: amidophosphoribosyltransferase (EC 2.4.2.14). Genes: purF (SAMN06295945_0867, A0A240DZC5)
  5-phospho-beta-D-ribosylamine + L-glutamate + diphosphate = 5-phospho-alpha-D-ribose 1-diphosphate + L-glutamine + H2O [RHEA:14905]
Step 2 of 2: phosphoribosylamine--glycine ligase (EC 6.3.4.13). Genes: purD (SAMN06295945_1600, A0A240E2S9)
  5-phospho-beta-D-ribosylamine + glycine + ATP = N(1)-(5-phospho-beta-D-ribosyl)glycinamide + ADP + phosphate + H(+) [RHEA:17453]

Sub-pathway: N(2)-formyl-N(1)-(5-phospho-D-ribosyl)glycinamide from N(1)-(5-phospho-D-ribosyl)glycinamide (10-formyl THF route)
Step 1 of 1: phosphoribosylglycinamide formyltransferase 1 (EC 2.1.2.2). Genes: purN (SAMN06295945_0318, A0A240DXS4)
  N(1)-(5-phospho-beta-D-ribosyl)glycinamide + (6R)-10-formyltetrahydrofolate = N(2)-formyl-N(1)-(5-phospho-beta-D-ribosyl)glycinamide + (6S)-5,6,7,8-tetrahydrofolate + H(+) [RHEA:15053]

Sub-pathway: 5-amino-1-(5-phospho-D-ribosyl)imidazole from N(2)-formyl-N(1)-(5-phospho-D-ribosyl)glycinamide
Step 1 of 2: phosphoribosylformylglycinamidine synthase (EC 6.3.5.3). Genes: purL (SAMN06295945_0929, A0A240E111)
  N(2)-formyl-N(1)-(5-phospho-beta-D-ribosyl)glycinamide + L-glutamine + ATP + H2O = 2-formamido-N(1)-(5-O-phospho-beta-D-ribosyl)acetamidine + L-glutamate + ADP + phosphate + H(+) [RHEA:17129]
Step 2 of 2: phosphoribosylformylglycinamidine cyclo-ligase (EC 6.3.3.1). Genes: purM (SAMN06295945_0299, A0A240DZD3)
  2-formamido-N(1)-(5-O-phospho-beta-D-ribosyl)acetamidine + ATP = 5-amino-1-(5-phospho-beta-D-ribosyl)imidazole + ADP + phosphate + H(+) [RHEA:23032]

Sub-pathway: 5-amino-1-(5-phospho-D-ribosyl)imidazole-4-carboxylate from 5-amino-1-(5-phospho-D-ribosyl)imidazole (N5-CAIR route)
Step 1 of 2: 5-(carboxyamino)imidazole ribonucleotide synthase (EC 6.3.4.18). Genes: purK (SAMN06295945_0252, A0A240DY46)
  5-amino-1-(5-phospho-beta-D-ribosyl)imidazole + hydrogencarbonate + ATP = 5-carboxyamino-1-(5-phospho-D-ribosyl)imidazole + ADP + phosphate + 2 H(+) [RHEA:19317]
Step 2 of 2: 5-(carboxyamino)imidazole ribonucleotide mutase (EC 5.4.99.18). Genes: purE (SAMN06295945_0251, A0A240DYC6)
  5-carboxyamino-1-(5-phospho-D-ribosyl)imidazole + H(+) = 5-amino-1-(5-phospho-D-ribosyl)imidazole-4-carboxylate [RHEA:13193]

Sub-pathway: 5-amino-1-(5-phospho-D-ribosyl)imidazole-4-carboxamide from 5-amino-1-(5-phospho-D-ribosyl)imidazole-4-carboxylate
Step 1 of 2: phosphoribosylaminoimidazolesuccinocarboxamide synthase (EC 6.3.2.6). Genes: purC (SAMN06295945_0250, A0A240E088)
  5-amino-1-(5-phospho-D-ribosyl)imidazole-4-carboxylate + L-aspartate + ATP = (2S)-2-[5-amino-1-(5-phospho-beta-D-ribosyl)imidazole-4-carboxamido]succinate + ADP + phosphate + 2 H(+) [RHEA:22628]
Step 2 of 2: adenylosuccinate lyase (EC 4.3.2.2). Genes: SAMN06295945_0266 (A0A240DYA9)
  N(6)-(1,2-dicarboxyethyl)-AMP = fumarate + AMP [RHEA:16853]
  (2S)-2-[5-amino-1-(5-phospho-beta-D-ribosyl)imidazole-4-carboxamido]succinate = 5-amino-1-(5-phospho-beta-D-ribosyl)imidazole-4-carboxamide + fumarate [RHEA:23920]

Sub-pathway: formate from 10-formyl-5,6,7,8-tetrahydrofolate
Step 1 of 1: formyltetrahydrofolate deformylase (EC 3.5.1.10). Genes: purU (SAMN06295945_1745, A0A240E284)
  (6R)-10-formyltetrahydrofolate + H2O = (6S)-5,6,7,8-tetrahydrofolate + formate + H(+) [RHEA:19833]

Pathway: IMP biosynthesis via de novo pathway (purine metabolism) in Polynucleobacter meluiroseus.
